# Glycerolipid metabolism - Meiothermus ruber DSM 1279
KEGG pathway mrb00561
Organism: Meiothermus ruber DSM 1279 (Prokaryotes > Bacteria > Deinococcota > Meiothermus)
Projected from a reference pathway through KEGG orthologs, so not all of it need apply to this organism.
Class: Metabolism > Lipid metabolism

## Reactions
- 1-Acyl-sn-glycerol 3-phosphate => Phosphatidate. Phosphatidate + CoA <=> 1-Acyl-sn-glycerol 3-phosphate + Acyl-CoA (R02241, EC 2.3.1.51). Catalysed by 1-acyl-sn-glycerol-3-phosphate acyltransferase: Mrub_0179.
- 1-Acylglycerol => Glycerol. 1-Acylglycerol + H2O <=> Glycerol + Fatty acid (R01351, EC 3.1.1.23). Catalysed by acylglycerol lipase: Mrub_2790.
- Glycerol => sn-Glycerol 3-phosphate. ATP + Glycerol <=> ADP + sn-Glycerol 3-phosphate (R00847, EC 2.7.1.30). Catalysed by glycerol kinase: Mrub_0437.
- Acyl phosphate + sn-Glycerol 3-phosphate => 1-Acyl-sn-glycerol 3-phosphate. Acyl phosphate + sn-Glycerol 3-phosphate <=> 1-Acyl-sn-glycerol 3-phosphate + Orthophosphate (R12241, EC 2.3.1.275). Catalysed by acyl phosphate:glycerol-3-phosphate acyltransferase: Mrub_2470, Mrub_2697, Mrub_0777.
- 1,2-Diacyl-sn-glycerol => Phosphatidate. ATP + 1,2-Diacyl-sn-glycerol <=> ADP + Phosphatidate (R02240, EC 2.7.1.107). Catalysed by diacylglycerol kinase (ATP): Mrub_1813.
- Digalactosyl-diacylglycerol => 1,2-Diacyl-3-beta-D-galactosyl-sn-glycerol. Digalactosyl-diacylglycerol + H2O <=> 1,2-Diacyl-3-beta-D-galactosyl-sn-glycerol + D-Galactose (R04470, EC 3.2.1.22). Catalysed by alpha-galactosidase: Mrub_2812.
- 1,2-Diacyl-sn-glycerol => 1,2-Diacyl-3-alpha-D-glucosyl-sn-glycerol. UDP-glucose + 1,2-Diacyl-sn-glycerol <=> UDP + 1,2-Diacyl-3-alpha-D-glucosyl-sn-glycerol (R10850, EC 2.4.1.337). Catalysed by 1,2-diacylglycerol 3-alpha-glucosyltransferase: Mrub_1223.
- D-Glyceraldehyde <=> D-Glycerate. D-Glyceraldehyde + NAD+ + H2O <=> D-Glycerate + NADH + H+ (R01752, EC 1.2.1.3). Catalysed by aldehyde dehydrogenase (NAD+): Mrub_2233.
- D-Glycerate => 2-Phospho-D-glycerate. D-Glycerate + ATP <=> 2-Phospho-D-glycerate + ADP (R08572, EC 2.7.1.165). Catalysed by glycerate 2-kinase: Mrub_2759.
- Acyl-[acyl-carrier protein] => Acyl phosphate. Acyl-[acyl-carrier protein] + Orthophosphate <=> Acyl phosphate + Acyl-carrier protein (R12240, EC 2.3.1.274). Catalysed by phosphate acyltransferase: Mrub_2055.
